One subsystem of AGORA2 Escherichia coli MS 79 10, a genome-scale metabolic model of Escherichia coli MS 79 10, version 2.01: 22 reactions and 23 genes.

1. Aminoacetone:Oxygen Oxidoreductase (Deaminating) (Flavin-Containing), EC 1.4.3.21, 1.4.3.4, 1.4.3.6
   ammonioacetone + Water + O2 => Hydrogen peroxide + methylglyoxal + Ammonium  (cytosol)
   Genes: HMPREF9349_RS02180

2. aspartate kinase, irreversible
   L-aspartate + ATP => 4-Phospho-L-aspartate + ADP  (cytosol)
   Genes: HMPREF9349_RS22230 or HMPREF9349_RS07250 or HMPREF9349_RS17925

3. aspartate-semialdehyde dehydrogenase, EC 1.2.1.11
   L-Aspartate 4-semialdehyde + Nicotinamide adenine dinucleotide phosphate + hydrogenphosphate <=> 4-Phospho-L-aspartate + proton + Nicotinamide adenine dinucleotide phosphate - reduced  (cytosol)
   Genes: HMPREF9349_RS17375

4. choline dehydrogenase, EC 1.1.1.-, 1.1.1.1
   Choline + Nicotinamide adenine dinucleotide => betaine aldehyde + proton + Nicotinamide adenine dinucleotide - reduced  (cytosol)
   Genes: HMPREF9349_RS08495

5. betaine-aldehyde dehydrogenase, EC 1.2.1.8
   betaine aldehyde + Water + Nicotinamide adenine dinucleotide => glycine betaine + 2 proton + Nicotinamide adenine dinucleotide - reduced  (cytosol)
   Genes: HMPREF9349_RS08490

6. betaine-aldehyde dehydrogenase, EC 1.2.1.8
   betaine aldehyde + Water + Nicotinamide adenine dinucleotide phosphate => glycine betaine + 2 proton + Nicotinamide adenine dinucleotide phosphate - reduced  (cytosol)
   Genes: HMPREF9349_RS08490

7. homoserine dehydrogenase (NADH), EC 1.1.1.3
   L-homoserine + Nicotinamide adenine dinucleotide <=> L-Aspartate 4-semialdehyde + proton + Nicotinamide adenine dinucleotide - reduced  (cytosol)
   Genes: HMPREF9349_RS07250 or HMPREF9349_RS22230

8. homoserine dehydrogenase (NADPH), EC 1.1.1.3
   L-homoserine + Nicotinamide adenine dinucleotide phosphate <=> L-Aspartate 4-semialdehyde + proton + Nicotinamide adenine dinucleotide phosphate - reduced  (cytosol)
   Genes: HMPREF9349_RS22230 or HMPREF9349_RS07250

9. homoserine kinase, EC 2.7.1.39
   ATP + L-homoserine => ADP + proton + O-phosphonato-L-homoserine(2-)  (cytosol)
   Genes: HMPREF9349_RS22225

10. Threonine Synthase, EC 4.2.3.1
   Water + O-phosphonato-L-homoserine(2-) => hydrogenphosphate + L-threonine  (cytosol)
   Genes: HMPREF9349_RS22220

11. Threonine aldolase
   L-threonine => Acetaldehyde + Glycine  (cytosol)
   Genes: HMPREF9349_RS13265

12. glycine-cleavage complex, EC 1.4.4.2
   Glycine + proton + Lipoylprotein => S-Aminomethyldihydrolipoylprotein + Carbon dioxide  (cytosol)
   Genes: HMPREF9349_RS18245

13. glycine cleavage complex, EC 2.1.2.10
   S-Aminomethyldihydrolipoylprotein + 5,6,7,8-Tetrahydrofolate => Dihydrolipolprotein + 5,10-Methylenetetrahydrofolate + Ammonium  (cytosol)
   Genes: HMPREF9349_RS18255 and HMPREF9349_RS18250

14. glycine-cleavage complex, EC 1.8.1.4
   Dihydrolipolprotein + Nicotinamide adenine dinucleotide => proton + Lipoylprotein + Nicotinamide adenine dinucleotide - reduced  (cytosol)
   Genes: HMPREF9349_RS21720 or (HMPREF9349_RS18250 and HMPREF9349_RS18245) or (unknown gene and HMPREF9349_RS18250 and unknown gene)

15. Glycine Hydroxymethyltransferase, Reversible, EC 2.1.2.1
   L-serine + 5,6,7,8-Tetrahydrofolate <=> Glycine + Water + 5,10-Methylenetetrahydrofolate  (cytosol)
   Genes: HMPREF9349_RS07065

16. glycine C-acetyltransferase, EC 2.3.1.29
   Acetyl-CoA + Glycine <=> L-2-amino-3-oxobutanoic acid + Coenzyme A  (cytosol)
   Genes: HMPREF9349_RS21505

17. L-threonine dehydrogenase, EC 1.1.1.103
   Nicotinamide adenine dinucleotide + L-threonine => L-2-amino-3-oxobutanoic acid + proton + Nicotinamide adenine dinucleotide - reduced  (cytosol)
   Genes: HMPREF9349_RS21510

18. L-Threonine Deaminase, EC 4.3.1.19
   L-threonine => 2-Oxobutanoate + Ammonium  (cytosol)
   Genes: HMPREF9349_RS01220 or HMPREF9349_RS14565

19. 3-Phospho-D-glycerateNAD+ 2-oxidoreductase, EC 1.1.1.95
   3-Phospho-D-glycerate + Nicotinamide adenine dinucleotide <=> 3-phosphonatooxypyruvate(3-) + proton + Nicotinamide adenine dinucleotide - reduced  (cytosol)
   Genes: HMPREF9349_RS18290

20. Phosphoserine Transaminase, EC 2.6.1.52
   3-phosphonatooxypyruvate(3-) + L-glutamate => 2-Oxoglutarate + O-Phospho-L-serine  (cytosol)
   Genes: HMPREF9349_RS13085

21. Phosphoserine Phosphatase (L-Serine), EC 3.1.3.3
   Water + O-Phospho-L-serine => hydrogenphosphate + L-serine  (cytosol)
   Genes: HMPREF9349_RS22310

22. d_Serine deaminase, EC 4.3.1.18
   D-serine => Ammonium + Pyruvate  (cytosol)
   Genes: HMPREF9349_RS08730

Subsystem: Glycine, serine, alanine, and threonine metabolism